One subsystem of EMBL GEMs Zymomonas mobilis subsp mobilis ATCC 10988, a genome-scale metabolic model of Zymomonas mobilis subsp mobilis ATCC 10988: 9 reactions and 9 genes.
The model file names no subsystems; reactions are grouped by the subsystem or pathway that their identifiers have in BiGG, VMH, KEGG or MetaCyc, so a group may be only a fragment of its pathway.

- Acetol + H+ + Nicotinamide adenine dinucleotide phosphate - reduced -> (S)-Propane-1,2-diol + Nicotinamide adenine dinucleotide phosphate in the cytosol. Aldose reductase (acetol), no gene assigned.
- Reduced glutathione + D-Lactaldehyde + Nicotinamide adenine dinucleotide <-> H+ + (R)-S-Lactoylglutathione + Nicotinamide adenine dinucleotide - reduced in the cytosol. D-Lactaldehyde NAD+ oxidoreductase (glutathione-formylating), encoded by WP_014501054.1.
- D-Lactate + Nicotinamide adenine dinucleotide <-> H+ + Nicotinamide adenine dinucleotide - reduced + Pyruvate in the cytosol. D-lactate dehydrogenase (EC 1.1.1.28), encoded by WP_011241053.1 or WP_014500724.1.
- Coenzyme A + Pyruvate -> Acetyl-CoA + Formate in the cytosol. Pyruvate formate lyase (EC 2.3.1.54), encoded by WP_014501138.1 or (WP_011241329.1 and WP_014501138.1).
- Acetate + Succinyl-CoA <-> Acetyl-CoA + Succinate in the cytosol. Succinyl-CoA:acetate CoA transferase (EC 2.8.3.18), no gene assigned.
- H+ + Pyruvate -> Acetaldehyde + CO2 in the cytosol. Pyruvate decarboxylase (EC 4.1.1.1), encoded by WP_011241152.1.
- Acetaldehyde + H+ + Nicotinamide adenine dinucleotide - reduced -> Ethanol + Nicotinamide adenine dinucleotide in the cytosol. Alcohol dehydrogenase  reverse rxn  acetaldehyde   ethanol (EC 1.1.1.71), encoded by WP_011241052.1.
- Ethanol + Nicotinamide adenine dinucleotide <-> Acetaldehyde + H+ + Nicotinamide adenine dinucleotide - reduced in the cytosol. Alcohol dehydrogenase (ethanol) (EC 1.1.1.71), encoded by WP_011241052.1 or WP_014501054.1 or WP_014501064.1.
- H+ + Oxaloacetate -> CO2 + Pyruvate in the cytosol. Oxaloacetate decarboxylase (EC 4.1.1.3), encoded by WP_011240846.1.

Genes: WP_011241052.1, WP_014501054.1, WP_014501064.1, WP_011241053.1, WP_014500724.1, WP_011240846.1, WP_014501138.1, WP_011241329.1, WP_011241152.1

Subsystem: Pyruvate metabolism